One subsystem of EMBL GEMs Flexilinea flocculi TC1, a genome-scale metabolic model of Flexilinea flocculi TC1: 6 reactions.
The model file names no subsystems; reactions are grouped by the subsystem or pathway that their identifiers have in BiGG, VMH, KEGG or MetaCyc, so a group may be only a fragment of its pathway.

1. Fatty acid biosynthesis (n-C10:0)
   Acetoacetyl-ACP + 11 H+ + 3 Malonyl-[acyl-carrier protein] + 8 NADPH → 3 Acyl carrier protein + 3 CO2 + Decanoyl-ACP (n-C10:0ACP) + 4 H2O + 8 NADP+  (cytosol)

2. Fatty acid biosynthesis (n-C12:0)
   Decanoyl-ACP (n-C10:0ACP) + 3 H+ + Malonyl-[acyl-carrier protein] + 2 NADPH → Acyl carrier protein + CO2 + Dodecanoyl-ACP (n-C12:0ACP) + H2O + 2 NADP+  (cytosol)

3. Fatty acid biosynthesis (n-C14:0)
   Dodecanoyl-ACP (n-C12:0ACP) + 3 H+ + Malonyl-[acyl-carrier protein] + 2 NADPH → Acyl carrier protein + CO2 + H2O + Myristoyl-ACP (n-C14:0ACP) + 2 NADP+  (cytosol)

4. Fatty acid biosynthesis (n-C16:0)
   3 H+ + Malonyl-[acyl-carrier protein] + Myristoyl-ACP (n-C14:0ACP) + 2 NADPH → Acyl carrier protein + CO2 + H2O + 2 NADP+ + Palmitoyl-ACP (n-C16:0ACP)  (cytosol)

5. Fatty acid biosynthesis (n-C18:1)
   2 H+ + Malonyl-[acyl-carrier protein] + NADPH + Palmitoyl-ACP (n-C16:0ACP) → Acyl carrier protein + CO2 + H2O + NADP+ + Cis-octadec-11-enoyl-[acyl-carrier protein] (n-C18:1)  (cytosol)

6. Fatty acid biosynthesis (n-C16:1)
   2 H+ + Malonyl-[acyl-carrier protein] + Myristoyl-ACP (n-C14:0ACP) + NADPH → Acyl carrier protein + CO2 + H2O + Cis-hexadec-9-enoyl-[acyl-carrier protein] (n-C16:1) + NADP+  (cytosol)

Subsystem: Fatty acid synthesis